Purine nucleoside salvage in Anaerocolumna aminovalerica

Class: Purine metabolism. Proteins placed by automatic annotation (unreviewed entries).

Member: purine-nucleoside phosphorylase (EC 2.4.2.1). Genes: SAMN04489757_10148 (A0A1I5BJU9)
  a purine 2'-deoxy-D-ribonucleoside + phosphate = a purine nucleobase + 2-deoxy-alpha-D-ribose 1-phosphate [RHEA:36431]
